One subsystem of AGORA2 Eggerthella lenta 1356FAA, a genome-scale metabolic model of Eggerthella lenta 1356FAA, version 2.01: 9 reactions and 26 genes.

1. 2-Hydroxybutyrate:NAD+ Oxidoreductase, EC 1.1.1.27
   2-Hydroxybutyrate + NAD+ ⇌ 2-Oxobutanoate + H+ + NADH  (cytosol)
   Genes: Eggerthella_lenta_1356FAA.CDS.966 or Eggerthella_lenta_1356FAA.CDS.966_CDS
   Rhea 36374; KEGG R01000; MetaNetX MNXR94796

2. Acetoacetyl Coenzyme A:Acetate Coa-Transferase, EC 6.2.1.16
   Acetoacetate + ATP + CoA → Acetoacetyl-CoA + AMP + Diphosphate  (cytosol)
   Genes: unknown gene and (Eggerthella_lenta_1356FAA.CDS.1583 or Eggerthella_lenta_1356FAA.CDS.1236 or Eggerthella_lenta_1356FAA.CDS.330_CDS or Eggerthella_lenta_1356FAA.CDS.330 or Eggerthella_lenta_1356FAA.CDS.286_CDS or Eggerthella_lenta_1356FAA.CDS.1583_CDS or Eggerthella_lenta_1356FAA.CDS.287_CDS or Eggerthella_lenta_1356FAA.CDS.287 or Eggerthella_lenta_1356FAA.CDS.286 or Eggerthella_lenta_1356FAA.CDS.1236_CDS)
   Rhea 16120; KEGG R01357; MetaNetX MNXR95136

3. methylmalonyl-CoA epimerase, EC 5.1.99.1
   (R)-methylmalonyl-CoA(5-) ⇌ (S)-methylmalonyl-CoA(5-)  (cytosol)
   Genes: Eggerthella_lenta_1356FAA.CDS.2079_CDS or Eggerthella_lenta_1356FAA.CDS.2079
   MetaNetX MNXR83385

4. S 2 Methyl 3 oxopropanoyl CoA pyruvate carboxyltransferase
   (S)-methylmalonyl-CoA(5-) + Pyruvate ⇌ Oxaloacetate + Propanoyl-CoA  (cytosol)
   Genes: Eggerthella_lenta_1356FAA.CDS.3041_CDS or Eggerthella_lenta_1356FAA.CDS.3041
   MetaNetX MNXR84576

5. Malonyl CoA pyruvate carboxytransferase
   Malonyl-CoA + Pyruvate ⇌ Acetyl-CoA + Oxaloacetate  (cytosol)
   Genes: Eggerthella_lenta_1356FAA.CDS.3041 or Eggerthella_lenta_1356FAA.CDS.3041_CDS
   MetaNetX MNXR14578

6. Phosphate acetyltransferase, EC 2.3.1.8
   phosphate + Propanoyl-CoA → CoA + Propanoyl phosphate  (cytosol)
   Genes: Eggerthella_lenta_1356FAA.CDS.3104_CDS or Eggerthella_lenta_1356FAA.CDS.3104
   MetaNetX MNXR4501

7. Propionate kinase, EC 2.7.2.1
   ADP + Propanoyl phosphate ⇌ ATP + Propionate  (cytosol)
   Genes: Eggerthella_lenta_1356FAA.CDS.3105 or Eggerthella_lenta_1356FAA.CDS.3105_CDS
   MetaNetX MNXR4375

8. Acetate Coenzyme A Ligase (ADP-Forming), EC 6.2.1.13
   ATP + CoA + Propionate → ADP + phosphate + Propanoyl-CoA  (cytosol)
   Genes: (Eggerthella_lenta_1356FAA.CDS.3079_CDS or Eggerthella_lenta_1356FAA.CDS.2475_CDS or Eggerthella_lenta_1356FAA.CDS.3079 or Eggerthella_lenta_1356FAA.CDS.2475) and unknown gene
   MetaNetX MNXR95221

9. 3-Oxopropanoate:NADP+ oxidoreductase (decarboxylating, CoA-acetylating)
   CoA + 3-oxopropanoate + NADP+ ⇌ H+ + Malonyl-CoA + NADPH  (cytosol)
   Genes: Eggerthella_lenta_1356FAA.CDS.2761_CDS or Eggerthella_lenta_1356FAA.CDS.2761
   MetaNetX MNXR8994

Subsystem: Propanoate metabolism